LPS lipid A biosynthesis in Streptococcus macacae NCTC 11558

Class: Bacterial outer membrane biogenesis. Proteins placed by automatic annotation (unreviewed entries).

Member: UDP-N-acetylglucosamine diphosphorylase (EC 2.7.7.23); glucosamine-1-phosphate N-acetyltransferase (EC 2.3.1.157). Genes: glmU (STRMA_0218, G5JYF7)
  N-acetyl-alpha-D-glucosamine 1-phosphate + UTP + H(+) = UDP-N-acetyl-alpha-D-glucosamine + diphosphate [RHEA:13509]
  alpha-D-glucosamine 1-phosphate + acetyl-CoA = N-acetyl-alpha-D-glucosamine 1-phosphate + CoA + H(+) [RHEA:13725]
